# Chromatin organisation > DNA methylation > RNA-directed DNA methylation (RdDM) pathway > downstream SUVH-DNAJ methylation reader complex > chaperone component DNAJ1/2

Organism: Acer truncatum
Source: MapMan bin assignment (PLAZA 5.0)

Genes assigned to this bin (2):
- Atru.chr13.1019
- Atru.chr6.1249

Identifier: 12.5.1.16.2
Parent bin: Chromatin organisation > DNA methylation > RNA-directed DNA methylation (RdDM) pathway > downstream SUVH-DNAJ methylation reader complex
